Pathway: Phenylalanine metabolism - Flavobacterium magnum
KEGG pathway fmg00360
Organism: Flavobacterium magnum (Prokaryotes > Bacteria > Bacteroidota > Flavobacterium)
Derived from the reference map by orthology, which does not show that the pathway is active here.
Only part of this genome's gene assignments is listed here.
Class: Metabolism > Amino acid metabolism

Reactions
  Phenylacetyl-CoA => 2-(1,2-Epoxy-1,2-dihydrophenyl)acetyl-CoA. Phenylacetyl-CoA + Oxygen + NADPH + H+ <=> 2-(1,2-Epoxy-1,2-dihydrophenyl)acetyl-CoA + H2O + NADP+ (R09838, EC 1.14.13.149). Catalysed by ring-1,2-phenylacetyl-CoA epoxidase subunit PaaB: HYN48_00860; ring-1,2-phenylacetyl-CoA epoxidase subunit PaaC: paaI (HYN48_00855); ring-1,2-phenylacetyl-CoA epoxidase subunit PaaD: paaJ (HYN48_00850).
  (3S)-3-Hydroxyadipyl-CoA => 3-Oxoadipyl-CoA. (3S)-3-Hydroxyadipyl-CoA + NAD+ <=> 3-Oxoadipyl-CoA + NADH + H+ (R06941, EC 1.1.1.157). Catalysed by 3-hydroxybutyryl-CoA dehydrogenase: HYN48_00840.
  Phenylpyruvate <=> L-Phenylalanine. L-Phenylalanine + 2-Oxoglutarate <=> Phenylpyruvate + L-Glutamate (R00694, EC 2.6.1.1). Catalysed by aspartate aminotransferase: HYN48_01605, HYN48_14480.
  Phenylpyruvate => 2-Hydroxyphenylacetate. Phenylpyruvate + Oxygen <=> 2-Hydroxyphenylacetate + CO2 (R01372, EC 1.13.11.27). Catalysed by 4-hydroxyphenylpyruvate dioxygenase: hppD (HYN48_03065).
